Organism: Ananas comosus. Proteins placed by automatic annotation (unreviewed entries).

Sub-pathway: L-homoserine from L-aspartate
Step 1 of 3: aspartate kinase (EC 2.7.2.4). Genes: LOC109717034 (A0A6P5FXP2), LOC109723452 (A0A6P5GHI3)
  L-aspartate + ATP = 4-phospho-L-aspartate + ADP [RHEA:23776]
Step 1 of 3: aspartate kinase (EC 2.7.2.4); homoserine dehydrogenase (EC 1.1.1.3). Genes: LOC109720470 (A0A6P5G4D8)
  L-aspartate + ATP = 4-phospho-L-aspartate + ADP [RHEA:23776]
  L-homoserine + NAD(+) = L-aspartate 4-semialdehyde + NADH + H(+) [RHEA:15757]
  L-homoserine + NADP(+) = L-aspartate 4-semialdehyde + NADPH + H(+) [RHEA:15761]
Step 2 of 3: aspartate-semialdehyde dehydrogenase (EC 1.2.1.11). Genes: LOC109715281 (A0A6P5FHL1)
  L-aspartate 4-semialdehyde + phosphate + NADP(+) = 4-phospho-L-aspartate + NADPH + H(+) [RHEA:24284]
Step 3 of 3: homoserine dehydrogenase (EC 1.1.1.3). Genes: LOC109719178 (A0A6P5FZ20)
  L-homoserine + NADP(+) = L-aspartate 4-semialdehyde + NADPH + H(+) [RHEA:15761]

Sub-pathway: L-methionine from L-homocysteine (MetE route)
Step 1 of 1: 5-methyltetrahydropteroyltriglutamate--homocysteine S-methyltransferase (EC 2.1.1.14). Genes: LOC109715180 (A0A199UU35), LOC109708853 (A0A6P5ERH0), LOC109712695 (A0A6P5FF30)
  5-methyltetrahydropteroyltri-L-glutamate + L-homocysteine = tetrahydropteroyltri-L-glutamate + L-methionine [RHEA:21196]

Not placed at a step:
Other members. Genes: LOC109723452 (A0A6P5GHZ2)

Pathway: L-methionine biosynthesis via de novo pathway (amino-acid biosynthesis) in Ananas comosus.
